Pyrimidine catabolism in Clostridium papyrosolvens DSM 2782
Subsystem of AGORA2 Clostridium papyrosolvens DSM 2782, a genome-scale metabolic model of Clostridium papyrosolvens DSM 2782, version 2.01. It holds 11 reactions and 8 genes.

1. DCMP Deaminase (DCMPDA), EC 3.5.4.12
   dCMP + Water + proton <=> dUMP + Ammonium  (cytosol)
   Genes: CPAP_RS12035

2. 5-Nucleotidase (dUMP) (NTD1), EC 3.1.3.5, 3.1.3.89
   dUMP + Water => Deoxyuridine + hydrogenphosphate  (cytosol)
   Genes: CPAP_RS01280 or CPAP_RS08440 or CPAP_RS03135

3. DUTP Diphosphatase (DUTPDP), EC 3.6.1.-, 3.6.1.23, 3.6.1.9
   dUTP + Water => dUMP + proton + Diphosphate  (cytosol)
   Genes: CPAP_RS10530

4. 5-Nucleotidase (UMP) (NTD2), EC 3.1.3.5
   Water + UMP => hydrogenphosphate + Uridine  (cytosol)
   Genes: CPAP_RS03135 or CPAP_RS08440 or CPAP_RS01280

5. Pyrimidine-Nucleoside Phosphorylase (Uracil) (PYNP2r), EC 2.4.2.2, 2.4.2.3
   hydrogenphosphate + Uridine <=> alpha-D-Ribose 1-phosphate + uracil  (cytosol)
   Genes: CPAP_RS06300 or CPAP_RS00510

6. pyrimidine nucleoside phosphorylase cytosine (PYNP1r), EC 2.4.2.2
   cytosine + alpha-D-Ribose 1-phosphate <=> Cytidine + hydrogenphosphate  (cytosol)
   Genes: CPAP_RS06300

7. Cytidine Deaminase (CYTD), EC 3.5.4.5
   Cytidine + Water + proton => Ammonium + Uridine  (cytosol)
   Genes: CPAP_RS13360

8. 5-Nucleotidase (dCMP) (NTD3), EC 3.1.3.5, 3.1.3.89
   dCMP + Water => Deoxycytidine + hydrogenphosphate  (cytosol)
   Genes: CPAP_RS01280 or CPAP_RS08440 or CPAP_RS03135

9. Deoxycytidine Deaminase (DCYTD), EC 3.5.4.5
   Deoxycytidine + Water + proton => Deoxyuridine + Ammonium  (cytosol)
   Genes: CPAP_RS13360

10. 5-Nucleotidase (CMP) (NTD4), EC 3.1.3.5, 3.1.3.91
   CMP + Water => Cytidine + hydrogenphosphate  (cytosol)
   Genes: CPAP_RS01280 or CPAP_RS08440 or CPAP_RS03135

11. 5-Nucleotidase (dTMP) (NTD5), EC 3.1.3.35, 3.1.3.5, 3.1.3.89
   dTMP + Water => hydrogenphosphate + Thymidine  (cytosol)
   Genes: CPAP_RS08440 or CPAP_RS03135 or CPAP_RS01280